Pathway: Glutathione metabolism - Lactococcus taiwanensis
KEGG pathway lti00480
Organism: Lactococcus taiwanensis (Prokaryotes > Bacteria > Bacilli > Lactococcus)
Projected from a reference pathway through KEGG orthologs, so not all of it need apply to this organism.
Class: Metabolism > Metabolism of other amino acids

Reactions:
* NADPH + Glutathione disulfide => NADP+ + Glutathione. 2 Glutathione + NADP+ <=> Glutathione disulfide + NADPH + H+ (R00115, EC 1.8.1.7). Catalysed by glutathione reductase (NADPH): JW886_04580.
* Glutathione => Glutathione disulfide. Hydrogen peroxide + 2 Glutathione <=> Glutathione disulfide + 2 H2O (R00274, EC 1.11.1.9). Catalysed by glutathione peroxidase: JW886_06430.
* Cys-Gly => Glycine + L-Cysteine. Cys-Gly + H2O <=> L-Cysteine + Glycine (R00899, EC 3.4.11.2). Catalysed by aminopeptidase N: JW886_02470.
* R-S-Cysteinylglycine => S-Substituted L-cysteine + Glycine. R-S-Cysteinylglycine + H2O <=> S-Substituted L-cysteine + Glycine (R04951, EC 3.4.11.2). Catalysed by aminopeptidase N: JW886_02470.
* NADP+ => NADPH. 6-Phospho-D-gluconate + NADP+ <=> D-Ribulose 5-phosphate + CO2 + NADPH + H+ (R01528, EC 1.1.1.44). Catalysed by 6-phosphogluconate dehydrogenase: gnd (JW886_00615), gndA (JW886_03600).
* NADP+ => NADPH. beta-D-Glucose 6-phosphate + NADP+ <=> D-Glucono-1,5-lactone 6-phosphate + NADPH + H+ (R02736, EC 1.1.1.363, 1.1.1.49). Catalysed by glucose-6-phosphate 1-dehydrogenase: JW886_00775.
